A KEGG organism pathway
Organism: Paracoccus yeei (Prokaryotes > Bacteria > Alphaproteobacteria > Paracoccus)
Projected from a reference pathway through KEGG orthologs, so not all of it need apply to this organism.

Reactions:
- Feruloyl-CoA => 4-Hydroxy-3-methoxyphenyl-beta-hydroxypropanoyl-CoA. Feruloyl-CoA + H2O <=> 4-Hydroxy-3-methoxyphenyl-beta-hydroxypropanoyl-CoA (R05772, EC 4.1.2.61). Catalysed by feruloyl-CoA hydratase/lyase: A6J80_19600.
- 4-Hydroxy-3-methoxyphenyl-beta-hydroxypropanoyl-CoA <=> 4-Hydroxy-3-methoxy-benzaldehyde + Acetyl-CoA (R05773, EC 4.1.2.61). Catalysed by feruloyl-CoA hydratase/lyase: A6J80_19600.

The pathway described above: Biosynthesis of various alkaloids - Paracoccus yeei
KEGG pathway pye00996
Class: Metabolism > Biosynthesis of other secondary metabolites
